Pyrimidine degradation in Anaeromyxobacter dehalogenans 2CP-1

Genome GCF_000022145.1 (Myxococcota); 5 of 7 orthologous groups present.

- PncA, Ureidoacrylate amidohydrolase (COG1335; EC 3.5.1.110): A2CP1_RS05825 (WP_012632503.1, 185 aa), A2CP1_RS13290 (WP_012633755.1, 213 aa)
- RidA, Enamine deaminase RidA (COG0251; EC 3.5.99.10): A2CP1_RS07040 (WP_218917135.1, 131 aa), A2CP1_RS15490 (WP_012634134.1, 136 aa)
- NfnB, Malonic semialdehyde reductase (COG0778; EC 1.1.1.298): A2CP1_RS08695 (WP_012633000.1, 209 aa)
- YdfG, 3-hydroxy acid dehydrogenase (COG4221; 1.1.1.298;EC 1.1.1.381): A2CP1_RS05985 (WP_012632533.1, 254 aa), A2CP1_RS14345 (WP_245529784.1, 314 aa)
- UraA, Xanthine/uracil permease (COG2233): A2CP1_RS00360 (WP_012524139.1, 432 aa)
Not found in this genome: SsuD (COG2141), RutF (COG1853)
